Glycine, serine, alanine, and threonine metabolism in Streptomyces atroolivaceus NRRL ISP 5137
Subsystem of EMBL GEMs Streptomyces atroolivaceus NRRL ISP 5137, a genome-scale metabolic model of Streptomyces atroolivaceus NRRL ISP 5137. It holds 4 reactions and 5 genes.
The model file names no subsystems; reactions are grouped by the subsystem or pathway that their identifiers have in BiGG, VMH, KEGG or MetaCyc, so a group may be only a fragment of its pathway.

1. Glycine C acetyltransferase  irreversible (GLYATi), EC 2.3.1.37
   L-2-Amino-3-oxobutanoate + Coenzyme A => Acetyl-CoA + Glycine  (cytosol)
   Genes: kbl

2. HSDx, EC 1.1.1.3
   L-Homoserine + Nicotinamide adenine dinucleotide <=> L-Aspartate 4-semialdehyde + H+ + Nicotinamide adenine dinucleotide - reduced  (cytosol)
   Genes: WP_033298803.1

3. L-allo-Threonine Aldolase (THRA2i), EC 4.1.2.5
   L-Allo-threonine => Acetaldehyde + Glycine  (cytosol)
   Genes: ACWM3M_RS19035 or ACWM3M_RS31680

4. Threonine aldolase (THRAi), EC 4.1.2.5
   L-Threonine => Acetaldehyde + Glycine  (cytosol)
   Genes: ACWM3M_RS19035 or glyA or ACWM3M_RS31680